GDP-L-fucose biosynthesis via de novo pathway in Actinomycetospora cinnamomea

Class: Nucleotide-sugar biosynthesis. Proteins placed by automatic annotation (unreviewed entries).

Sub-pathway: GDP-L-fucose from GDP-alpha-D-mannose
Step 2 of 2: GDP-L-fucose synthase (EC 1.1.1.271). Genes: fcl (C8D89_11945, A0A2U1EVH9)
  GDP-beta-L-fucose + NADP(+) = GDP-4-dehydro-alpha-D-rhamnose + NADPH + H(+) [RHEA:18885]
